Tricarboxylic acid cycle in Streptomyces abyssalis

Class: Carbohydrate metabolism. Proteins placed by automatic annotation (unreviewed entries).

Sub-pathway: isocitrate from oxaloacetate
Step 1 of 2: citrate synthase (unknown stereospecificity) (EC 2.3.3.16); citrate (Si)-synthase (EC 2.3.3.1). Genes: AN215_16155 (A0A1E7JJK6), AN215_08295 (A0A1E7JN87), AN215_10565 (A0A1E7JP50)
  oxaloacetate + acetyl-CoA + H2O = citrate + CoA + H(+) [RHEA:16845]
Step 2 of 2: aconitate hydratase (EC 4.2.1.3). Genes: acnA (AN215_28000, A0A1E7JI59)
  citrate = D-threo-isocitrate [RHEA:10336]

Sub-pathway: succinyl-CoA from 2-oxoglutarate (dehydrogenase route)
Step 1 of 1: dihydrolipoyllysine-residue succinyltransferase (EC 2.3.1.61); oxoglutarate dehydrogenase (succinyl-transferring) (EC 1.2.4.2); 2-oxoglutarate decarboxylase (EC 4.1.1.71); 2-hydroxy-3-oxoadipate synthase (EC 2.2.1.5). Genes: kgd (AN215_24170, A0A1E7JGH9)
  N(6)-[(R)-dihydrolipoyl]-L-lysyl-[protein] + succinyl-CoA = N(6)-[(R)-S(8)-succinyldihydrolipoyl]-L-lysyl-[protein] + CoA [RHEA:15213]
  N(6)-[(R)-lipoyl]-L-lysyl-[protein] + 2-oxoglutarate + H(+) = N(6)-[(R)-S(8)-succinyldihydrolipoyl]-L-lysyl-[protein] + CO2 [RHEA:12188]
  2-oxoglutarate + H(+) = succinate semialdehyde + CO2 [RHEA:10524]
  glyoxylate + 2-oxoglutarate + H(+) = 2-hydroxy-3-oxoadipate + CO2 [RHEA:14341]

Sub-pathway: succinate from succinyl-CoA (ligase route)
Step 1 of 1: succinate--CoA ligase (ADP-forming) (EC 6.2.1.5); succinate--CoA ligase (GDP-forming) (EC 6.2.1.4). Genes: sucC (AN215_22295, A0A1E7JFS0), sucD (AN215_22300, A0A1E7JFT5), sucD (AN215_04495, A0A1E7JS79), sucC (AN215_04490, A0A1E7JS85)
  succinate + ATP + CoA = succinyl-CoA + ADP + phosphate [RHEA:17661]
  GTP + succinate + CoA = succinyl-CoA + GDP + phosphate [RHEA:22120]

Sub-pathway: fumarate from succinate (eukaryal route)
Step 1 of 1: succinate dehydrogenase (EC 1.3.5.1). Genes: AN215_22470 (A0A1E7JFU7)
  a quinone + succinate = fumarate + a quinol [RHEA:40523]

Sub-pathway: (S)-malate from fumarate
Step 1 of 1: fumarate hydratase (EC 4.2.1.2). Genes: aspA (AN215_23270, A0A1E7JG50)
  (S)-malate = fumarate + H2O [RHEA:12460]

Not placed at a step:
Other members. Genes: AN215_09045 (A0A1E7JNK2), AN215_10560 (A0A1E7JR56)
